N-acetylmuramate degradation in Stecheria intestinalis

Class: Amino-sugar metabolism. Proteins placed by automatic annotation (unreviewed entries).

Member: N-acetylmuramic acid 6-phosphate etherase (EC 4.2.1.126). Genes: murQ (FYJ51_05075, A0A7X2NRU5)
  N-acetyl-D-muramate 6-phosphate + H2O = N-acetyl-D-glucosamine 6-phosphate + (R)-lactate [RHEA:26410]
